Organism: Panicum hallii
Source: MapMan bin assignment (PLAZA 5.0)

Genes assigned to this bin (2):
- Pahal.4G073400
- Pahal.1G066100

MapMan bin: Nutrient uptake > metal homeostasis > iron > iron storage > iron transporter (PIC)
Identifier: 25.4.2.4.2
Parent bin: Nutrient uptake > metal homeostasis > iron > iron storage
